# beta-Lactam resistance - Caulifigura coniformis
KEGG pathway ccos01501
Organism: Caulifigura coniformis (Prokaryotes > Bacteria > Planctomycetota > Caulifigura)
Projected from a reference pathway through KEGG orthologs, so not all of it need apply to this organism.
Only part of this genome's gene assignments is listed here.
Class: Human Diseases > Drug resistance: antimicrobial

Interactions and regulation (reference wiring, genes placed by orthology):
beta-Lactam antibiotics inhibits spoVD, ftsI and the complex of mdtB_2 group (mdtB_2, bepE_1, swrC, bepE_2, bepE_4) + mdtA_3/macA_3/bepF_2 + cusC.

Genes:
blaI (Pan44_03020): BlaI family transcriptional regulator, penicillinase repressor [K02171]
mdtA_3 (Pan44_22970): Multidrug resistance protein MdtA precursor [K03585]
macA_3 (Pan44_39630): membrane fusion protein, multidrug efflux system [K03585]
bepF_2 (Pan44_41080): Efflux pump periplasmic linker BepF [K03585]
ftsI (Pan44_34270): cell division protein FtsI (penicillin-binding protein 3) [K03587; EC 3.4.16.4]
spoVD (Pan44_33960): penicillin-binding protein 2 [K05515; EC 3.4.16.4]
mdtB_2 (Pan44_22960): multidrug efflux pump [K18138]
bepE_1 (Pan44_31800): multidrug efflux pump [K18138]
swrC (Pan44_39640): multidrug efflux pump [K18138]
bepE_2 (Pan44_41070): multidrug efflux pump [K18138]
bepE_4 (Pan44_51430): multidrug efflux pump [K18138]
cusC (Pan44_41040): outer membrane protein, multidrug efflux system [K18139]
